Molybdopterin biosynthesis in Mycobacterium celatum

Class: Cofactor biosynthesis. Proteins placed by automatic annotation (unreviewed entries).

Member: molybdopterin molybdotransferase (EC 2.10.1.1). Genes: AWB95_14475 (A0A1X1RPZ6), AWB95_00850 (A0A1X1RWZ0)
  adenylyl-molybdopterin + molybdate = Mo-molybdopterin + AMP + H(+) [RHEA:35047]
Member: GTP 3',8-cyclase (EC 4.1.99.22). Genes: moaA (AWB95_13860, A0A1X1RPF6)
  GTP + AH2 + S-adenosyl-L-methionine = (8S)-3',8-cyclo-7,8-dihydroguanosine 5'-triphosphate + 5'-deoxyadenosine + L-methionine + A + H(+) [RHEA:49576]
Member: cyclic pyranopterin monophosphate synthase (EC 4.6.1.17). Genes: AWB95_13835 (A0A1X1RPU3)
  (8S)-3',8-cyclo-7,8-dihydroguanosine 5'-triphosphate = cyclic pyranopterin phosphate + diphosphate [RHEA:49580]
